# Trim25
Organism: Rattus norvegicus (translated from human by orthology)
Evidence: text mining, prediction, high-throughput screens or automatic expansion of pathway diagrams; not curated as such by hand
Identifier: D4A9N5

Text-mined or predicted regulation:
1. Esr1 induces transcription of Trim25 [GEREDB, PAZAR, DoRothEA confidence D; PMID 15178330]
2. Transcription factors without a cited paper, each regulates transcription of Trim25: A0A8I5ZJF5, Irf2 [ReMap, DoRothEA confidence D]; A0A8I5ZMQ8, Egr1, Ets1, Fos, Foxa1, Gata2, Hnf4a, Mitf, Tfap2c [PAZAR, DoRothEA confidence D]; Ep300, Taf1 [ENCODE-proximal]; F7EYG9 [ARACNe-GTEx, ENCODE-proximal, ReMap, DoRothEA confidence C]; Myc [RegNetwork, TRED, DoRothEA confidence D]
3. Transcription factors without a cited paper, each induces transcription of Trim25: Sp1 [TFactS, TRRD, DoRothEA confidence D]